A KEGG organism pathway
Organism: Alkalicoccus halolimnae (Prokaryotes > Bacteria > Bacilli > Alkalicoccus)
Projected from a reference pathway through KEGG orthologs, so not all of it need apply to this organism.

Reactions
- L-Ornithine <=> D-Ornithine (R00672, EC 5.1.1.12). Catalysed by ornithine racemase: FTX54_001460.
- Links L-Aspartate 4-semialdehyde and L-2,4-Diaminobutanoate. L-Glutamate + L-Aspartate 4-semialdehyde <=> 2-Oxoglutarate + L-2,4-Diaminobutanoate (R06977, EC 2.6.1.76). Catalysed by diaminobutyrate-2-oxoglutarate transaminase: ectB (FTX54_008620), ectB (FTX54_016355).
- Cadaverine + FADH2 + Oxygen <=> N-Hydroxycadaverine + FAD + H2O (R13598, EC 1.14.13.-). Catalysed by putrescine/cadaverine/1,3-diaminopropane N-hydroxylase: FTX54_005430.

Compounds on the reference map, across all species
L-Glutamate; L-Lysine; L-Serine; L-Ornithine; Putrescine; Citrate; 3,4-Dihydroxybenzoate; Spermidine; L-Aspartate 4-semialdehyde; D-Ornithine; 1,3-Diaminopropane; O-Phospho-L-serine; N6-Hydroxy-L-lysine; Cadaverine; 3-Dehydroshikimate; L-2,4-Diaminobutanoate; L-2,3-Diaminopropanoate; N6-Acetyl-N6-hydroxy-L-lysine; Aerobactin; Deferoxamine; N2-Citryl-N6-acetyl-N6-hydroxy-L-lysine; 3,4-Dihydroxybenzoyl-[aryl-carrier protein]; (3,4-Dihydroxybenzoyl)adenylate; N-Citryl-spermidine; N1-(3,4-Dihydroxybenzoyl)-N8-citryl spermidine; N-[(2S)-2-Amino-2-carboxyethyl]-L-glutamate; N8,N'8-Citryl-bis(spermidine); N1-(3,4-Dihydroxybenzoyl)-N8,N'8-citryl-bis(spermidine); 2-[(L-Alanin-3-ylcarbamoyl)methyl]-2-hydroxybutanedioate; 2-[(2-Aminoethylcarbamoyl)methyl]-2-hydroxybutanedioate; 2-[(L-Alanin-3-ylcarbamoyl)methyl]-3-(2-aminoethylcarbamoyl)-2-hydroxypropanoate; Staphyloferrin B; N5-Citryl-D-ornithine; Staphyloferrin A; Petrobactin; N-Hydroxyputrescine; Pre-putrebactin; Putrebactin; N1-Hydroxy-N1-succinylputrescine; N1-Hydroxy-N1-succinylcadaverine; Bisucaberin B; Bisucaberin; O-Citrylserine; N-Citryl-ethanolamine; Diaminobutyryl-citryl-ethanolamine; alpha-Ketoglutaryl-diaminobutyryl-citryl-ethanolamine; Diaminobutyryl-citryl-ethanolamino-alpha-ketoglutarate; Achromobactin; Vibrioferrin; 4-[[(3S)-4-Amino-3-hydroxybutyl]-hydroxyamino]-4-oxobutanoic acid; Alcaligin; N-Hydroxycadaverine; Desferrioxamine G1; Desferrioxamine E; N4-Hydroxy-1-aminopropane; N4-Acetyl-N4-hydroxy-1-aminopropane; N1-Citryl-N4-acetyl-N4-hydroxy-1-aminopropane; Schizokinen; Rhizobactin 1021; Alanyl-O-citryl-aminoehanol; N-Hydroxy-N-acetylcadaverine; Rhizoferrin; N-Citryputrescine; N-Citrylornithine; Pre-alcaligin

This pathway is Biosynthesis of various siderophores - Alkalicoccus halolimnae.
KEGG pathway ahal00975
Class: Metabolism > Biosynthesis of other secondary metabolites
